# Cellular respiration > tricarboxylic acid cycle > 2-oxoglutarate dehydrogenase complex

Organism: Trifolium pratense
Source: MapMan bin assignment (PLAZA 5.0)

Cellular respiration > tricarboxylic acid cycle > 2-oxoglutarate dehydrogenase complex > component E1 (3):
TPR.G32156, TPR.G14015, TPR.G19184

Cellular respiration > tricarboxylic acid cycle > 2-oxoglutarate dehydrogenase complex > component E2 (1):
TPR.G1213

Cellular respiration > tricarboxylic acid cycle > 2-oxoglutarate dehydrogenase complex > dihydrolipoamide dehydrogenase component E3 (1):
- TPR.G12526

Identifier: 2.3.4
Parent bin: Cellular respiration > tricarboxylic acid cycle
Child terms with annotated genes: Cellular respiration > tricarboxylic acid cycle > 2-oxoglutarate dehydrogenase complex > component E1 (3); Cellular respiration > tricarboxylic acid cycle > 2-oxoglutarate dehydrogenase complex > component E2 (1); Cellular respiration > tricarboxylic acid cycle > 2-oxoglutarate dehydrogenase complex > dihydrolipoamide dehydrogenase component E3 (1)
